Phospholipid metabolism in Pseudodesulfovibrio aespoeensis Aspo-2

Class: Lipid metabolism. Proteins placed by automatic annotation (unreviewed entries).

Member: acyl phosphate:glycerol-3-phosphate acyltransferase (EC 2.3.1.275). Genes: plsY (Daes_1046, E6VT12)
  an acyl phosphate + sn-glycerol 3-phosphate = a 1-acyl-sn-glycero-3-phosphate + phosphate [RHEA:34075]
Member: phosphate acyltransferase (EC 2.3.1.274). Genes: plsX (Daes_2798, E6VXH8)
  a fatty acyl-[ACP] + phosphate = an acyl phosphate + holo-[ACP] [RHEA:42292]
